A KEGG organism pathway
Organism: Hydra vulgaris (swiftwater hydra) (Eukaryotes > Animals > other Eumetazoa > Cnidarians)
Projected from a reference pathway through KEGG orthologs, so not all of it need apply to this organism.

Reactions
- 4,4-Dimethyl-5alpha-cholesta-8,14,24-trien-3beta-ol => 14-Demethyllanosterol. 14-Demethyllanosterol + NADP+ <=> 4,4-Dimethyl-5alpha-cholesta-8,14,24-trien-3beta-ol + NADPH + H+ (R05639, EC 1.3.1.70). Catalysed by Delta14-sterol reductase (lamin-B receptor): LOC101234437 (101234437).
- Cholesterol ester => Cholesterol. Cholesterol ester + H2O <=> Cholesterol + Fatty acid (R01462, EC 3.1.1.13). Catalysed by lysosomal acid lipase/cholesteryl ester hydrolase: LOC100211176 (100211176), LOC100212698 (100212698).

Name of this pathway: Steroid biosynthesis - Hydra vulgaris (swiftwater hydra)
KEGG pathway hmg00100
Class: Metabolism > Lipid metabolism
